Organism: Homo sapiens
Modification: phosphorylation
Evidence: text mining, prediction, high-throughput screens or automatic expansion of pathway diagrams; not curated as such by hand; the effect may be indirect

Proteins and sites reported downstream:
TH: Ser71 [NCI-PID]

Upstream protein: PPP2R5D
Protein name: Serine/threonine-protein phosphatase 2A 56 kDa regulatory subunit delta isoform